A KEGG organism pathway
Organism: Erysipelothrix sp. HDW6C (Prokaryotes > Bacteria > other Bacillota > Erysipelothrix)
Genes are placed on KEGG's reference pathway by orthology. The organism may not use every step.

Reaction sequence 1:
Step 1: Pyruvate + Thiamin diphosphate => 2-(alpha-Hydroxyethyl)thiamine diphosphate. Pyruvate + Thiamin diphosphate <=> 2-(alpha-Hydroxyethyl)thiamine diphosphate + CO2 (R00014, EC 1.2.4.1). Catalysed by pyruvate dehydrogenase E1 component subunit alpha: pdhA (G7062_09415); pyruvate dehydrogenase E1 component subunit beta: G7062_09410.
Step 2: 2-(alpha-Hydroxyethyl)thiamine diphosphate + Enzyme N6-(lipoyl)lysine <=> [Dihydrolipoyllysine-residue acetyltransferase] S-acetyldihydrolipoyllysine + Thiamin diphosphate (R03270, EC 1.2.4.1). Catalysed by pyruvate dehydrogenase E1 component subunit alpha: pdhA; pyruvate dehydrogenase E1 component subunit beta: G7062_09410.
Step 3: [Dihydrolipoyllysine-residue acetyltransferase] S-acetyldihydrolipoyllysine => Acetyl-CoA + Enzyme N6-(dihydrolipoyl)lysine. Acetyl-CoA + Enzyme N6-(dihydrolipoyl)lysine <=> CoA + [Dihydrolipoyllysine-residue acetyltransferase] S-acetyldihydrolipoyllysine (R02569, EC 2.3.1.12). Catalysed by pyruvate dehydrogenase E2 component (dihydrolipoyllysine-residue acetyltransferase): G7062_09405.
  Alternative to steps 1-3: Pyruvate => Acetyl-CoA. Pyruvate + CoA + NAD+ <=> Acetyl-CoA + CO2 + NADH + H+ (R00209, EC 1.2.1.104). Catalysed by pyruvate dehydrogenase E1 component subunit alpha: pdhA; pyruvate dehydrogenase E1 component subunit beta: G7062_09410; dihydrolipoyl dehydrogenase: lpdA (G7062_09400); pyruvate dehydrogenase E2 component (dihydrolipoyllysine-residue acetyltransferase): G7062_09405.
Step 4: Enzyme N6-(dihydrolipoyl)lysine <=> Enzyme N6-(lipoyl)lysine. Enzyme N6-(dihydrolipoyl)lysine + NAD+ <=> Enzyme N6-(lipoyl)lysine + NADH + H+ (R07618, EC 1.8.1.4). Catalysed by dihydrolipoyl dehydrogenase: lpdA.

Further reactions:
  Dihydrolipoylprotein <=> Lipoylprotein. Dihydrolipoylprotein + NAD+ <=> Lipoylprotein + NADH + H+ (R03815, EC 1.8.1.4). Catalysed by dihydrolipoyl dehydrogenase: lpdA.
  (R)-Lipoate => Lipoyl-AMP. ATP + (R)-Lipoate <=> Diphosphate + Lipoyl-AMP (R07770, EC 6.3.1.20). Catalysed by lipoate---protein ligase: G7062_09420.
  Octanoic acid => [Lipoyl-carrier protein E2]-N6-octanoyl-L-lysine. ATP + Octanoic acid + Lipoyl-carrier protein E2 <=> [Lipoyl-carrier protein E2]-N6-octanoyl-L-lysine + AMP + Diphosphate (R12429, EC 6.3.1.20). Catalysed by lipoate---protein ligase: G7062_09420.
  (R)-Lipoate => Lipoylprotein. ATP + (R)-Lipoate + Glycine cleavage system H <=> Lipoylprotein + AMP + Diphosphate (R12433, EC 6.3.1.20). Catalysed by lipoate---protein ligase: G7062_09420.
  Dihydrolipoate => Dihydrolipoyl-AMP. ATP + Dihydrolipoate <=> Dihydrolipoyl-AMP + Diphosphate (R12434). Catalysed by lipoate---protein ligase: G7062_09420.
  (R)-Lipoate => Enzyme N6-(lipoyl)lysine. ATP + (R)-Lipoate + Lipoyl-carrier protein E2 <=> Enzyme N6-(lipoyl)lysine + AMP + Diphosphate (R12449, EC 6.3.1.20). Catalysed by lipoate---protein ligase: G7062_09420.

The pathway described above: Lipoic acid metabolism - Erysipelothrix sp. HDW6C
KEGG pathway erd00785
Class: Metabolism > Metabolism of cofactors and vitamins

Modules complete in this genome:
  Pyruvate oxidation, pyruvate => acetyl-CoA (M00307)
